Citric Acid Cycle in Aestuariibacter salexigens DSM 15300
Subsystem of EMBL GEMs Aestuariibacter salexigens DSM 15300, a genome-scale metabolic model of Aestuariibacter salexigens DSM 15300. It holds 10 reactions and 17 genes.
The model file names no subsystems; reactions are grouped by the subsystem or pathway that their identifiers have in BiGG, VMH, KEGG or MetaCyc, so a group may be only a fragment of its pathway.

- Fumarate + H2O ⇌ L-Malate in the cytosol. Fumarase (EC 4.2.1.2), encoded by WP_026374771.1.
- L-Malate + NAD+ ⇌ H+ + NADH + Oxaloacetate in the cytosol. Malate dehydrogenase (EC 1.1.1.37), encoded by WP_026376770.1.
- Acetyl-CoA + H2O + Oxaloacetate → Citrate + CoA + H+ in the cytosol. Citrate synthase (EC 2.3.3.3), encoded by WP_026375088.1 or WP_026375807.1.
- Citrate ⇌ Isocitrate in the cytosol. Aconitase (EC 4.2.1.3), encoded by WP_026375404.1 or WP_026377530.1.
- Cis-Aconitate + H2O ⇌ Isocitrate in the cytosol. Aconitase (half-reaction B, Isocitrate hydro-lyase) (EC 4.2.1.3), encoded by WP_026375404.1 or WP_026377530.1.
- Isocitrate + NADP+ ⇌ 2-Oxoglutarate + CO2 + NADPH in the cytosol. Isocitrate dehydrogenase (NADP) (EC 1.1.1.42), encoded by WP_026375179.1.
- 2-Oxoglutarate + CoA + NAD+ → CO2 + NADH + Succinyl-CoA in the cytosol. 2-Oxogluterate dehydrogenase (EC 2.3.1.61), encoded by WP_026375082.1 and WP_026375083.1 and WP_034474723.1.
- ATP + CoA + Succinate ⇌ ADP + Phosphate + Succinyl-CoA in the cytosol. Succinyl-CoA synthetase (ADP-forming) (EC 6.2.1.5), encoded by WP_026375080.1 and WP_026375081.1.
- Citrate ⇌ Cis-Aconitate + H2O in the cytosol. Aconitase (half-reaction A, Citrate hydro-lyase) (EC 4.2.1.3), encoded by WP_026375404.1 or WP_026377530.1.
- FADH2 + Fumarate → FAD + Succinate in the cytosol. Succinate dehydrogenase (EC 1.3.5.1), encoded by WP_026377176.1 or (WP_026375084.1 and WP_026375085.1 and WP_026375086.1 and WP_026375087.1).